XMP biosynthesis via de novo pathway in Thauera linaloolentis 47Lol = DSM 12138

Class: Purine metabolism. Proteins placed by automatic annotation (unreviewed entries).

Sub-pathway: XMP from IMP
Step 1 of 1: IMP dehydrogenase (EC 1.1.1.205). Genes: guaB (C666_10525, N6YZR6)
  IMP + NAD(+) + H2O = XMP + NADH + H(+) [RHEA:11708]
